starch biosynthesis

Organism: Spirodela polyrhiza
Source: SpirodelaCyc enzyme list, placed on PMN pathways by enzyme name (computationally predicted pathway/genome database)

Identifier: PWY-622
Pathway class: Glycogen and Starch Biosynthesis
Part of: superpathway of sucrose and starch metabolism I (non-photosynthetic tissue)
Linked pathways: 3-phospho-D-glycerate -> Calvin-Benson-Bassham cycle; β-D-fructofuranose 6-phosphate -> Calvin-Benson-Bassham cycle; starch -> starch degradation II
Expected taxonomic range: Rhodophyta; Cyanobacteriota; Viridiplantae
Evidence in the reference record: experimental
References: PMID 10929100, 18400487, 23393426, 18815382, 11208806, 21185717, 12239416

Summary (from the reference record of this pathway):
General Background Glycogen and starch, megadalton-sized glucose polymers, are the major reservoir of readily available energy and carbon compounds in most living organisms, ranging from archaea, eubacteria and yeasts, up to higher eukaryotes including plants and animals. Only parasites seem to lack enzymes for the metabolism of these compounds [PMID 12175798]. The linkages between the glucose units in glycogen are comprised of approximately 90% α-1,4 linkages, with the remainder being α-1,6 branch glucosyl linkages. The average chain length is about 12 to 14 glucose units. T he structure of starch in higher plants differs from that of glycogen in animals and bacteria in that amylopectin, a major component of starch, has a highly organized structure designated as tandem-cluster structure, in which the structural unit clusters are tandem-linked to form amylopectin molecules. The tandem-cluster structure of amylopectin is considered to be synthesized by concerted reactions catalyzed by three classes of enzymes, i.e. starch synthase, starch branching enzyme and starch debranching enzyme, each of which is composed of multiple isozymes having different contribution to the cluster structure. In contrast, it is generally accepted that glycogen can be synthesized by a single form of glycogen synthase and glycogen branching enzyme in animals and bacteria. Glycogen and starch synthases are classified in two large and distinct famillies: the mammalian and yeast enzymes utilize UDP-α-D-glucose as the glucosyl group donor (see glycogen biosynthesis), while bacterial and plant enzymes prefer ADP-α-D-glucose (see glycogen biosynthesis I (from ADP-D-Glucose) and starch biosynthesis). It has been reported that cyanobacteria synthesize glycogen while red algae produce floridean-starch with structure that is intermediate between starch and glycogen, and that green algae accumulate amylopectin-like polysaccharides. However, some cyanobacteria have distinct α-polyglucans (which were designated as semi-amylopectin), making them a transition point between glycogen and starch biosynthesis [PMID 15695453]. About This Pathway Starch is an α-glucan. Its counter part in animals is glycogen. There are two types of starch: amylose and amylopectin. Amylose contains up to several thousand α-glucosyl units linked almost exclusively in α(1->4) linkage with very few branches of α(1->6) linkage. Amylose accounts for 30% of starch. Amylopectin, on the other hand is a much more branched molecule and contains up to several million glucosyl residues. Amylopectin accounts for 70% of starch. Starch is synthesized in plastids, including chloroplasts in photosynthetic tissues and amyloplasts in non-photosynthetic tissues such as seeds, roots, and tubers. Starch synthesized in chloroplasts of photosynthetic tissues is degraded to hexoses during the dark period. The derived hexoses are exported to the cytosol and used in sucrose synthesis. But the majority of hexoses derived from starch degradation are converted to triose phosphate which is then transported to the cytosol for sucrose synthesis. Sucrose can be readily transported to non-photosynthetic tissues to support plant growth or for starch synthesis in amyloplasts. The starch biosynthesis pathway depicted here includes both chloroplast and amyloplast pathways. The starting point for chloroplast pathway is fructose-6-phosphate, a product of photosynthetic carbon fixation. The starting point for amyloplast pathway is glucose-1-phosphate, a product of sucrose degradation. Studies from potato, pea, and maize indicate that glucose-6-phosphate, in addition to glucose-1-phosphate, can be imported into the amyloplast and can serve as the starting point for starch biosynthesis [PMID 10929100].

Steps:
1. β-D-fructofuranose 6-phosphate <=> α-D-glucose 6-phosphate (EC 5.3.1.9; PGLUCISOM-RXN)
   enzyme: glucose-6-phosphate isomerase, encoded by SPIPO4G0014300, SPIPO2G0103800
2. D-glucopyranose 6-phosphate <=> α-D-glucopyranose 1-phosphate (EC 5.4.2.2; PHOSPHOGLUCMUT-RXN)
   enzyme: phosphoglucomutase, encoded by SPIPO16G0055500, SPIPO17G0007000, SPIPO15G0034300
3. H+ + α-D-glucopyranose 1-phosphate + ATP => ADP-α-D-glucose + diphosphate (EC 2.7.7.27; GLUC1PADENYLTRANS-RXN)
   enzyme: glucose-1-phosphate adenylyltransferase, encoded by SPIPO18G0038500, SPIPO28G0001400, SPIPO6G0024200, SPIPO3G0049000
4. ADP-α-D-glucose + a (1→4)-α-D-glucan => ADP + a (1→4)-α-D-glucan (EC 2.4.1.21; GLYCOGENSYN-RXN)
   enzyme: glycogen synthase, encoded by SPIPO0G0050800, SPIPO14G0042000, SPIPO14G0048800, SPIPO0G0051100, SPIPO26G0026900
5. a (1→4)-α-D-glucan => a (1,6)-α-D-glucosyl-(1,4)-α-glucan (EC 2.4.1.18; RXN-14371)
   enzyme: 1,4-alpha-glucan branching enzyme, encoded by SPIPO0G0008100, SPIPO19G0037800, SPIPO19G0037900, SPIPO1G0057400
6. n (1,6)-α-D-glucosyl-(1,4)-α-glucan + n H2O => n maltooligosaccharide + n (1,6)-α-D-glucosyl-(1,4)-α-glucan (EC 3.2.1.68; RXN-14380)
   enzyme: Isoamylase, encoded by SPIPO12G0062400, SPIPO20G0022100, SPIPO3G0051400
7. n (1,6)-α-D-glucosyl-(1,4)-α-glucan => n amylopectin (RXN-14374; location: chloroplast stroma)
   no enzyme is linked to this step in the database
8. ADP-α-D-glucose + n (1→4)-α-D-glucan => ADP + n α-amylose (EC 2.4.1.242; RXN-14378)
   no enzyme is linked to this step in the database
   follows step 4
9. n α-amylose => n amylopectin (EC 2.4.1.18; RXN-14372)
   no enzyme is linked to this step in the database
10. n amylopectin + α-amylose => n starch (RXN-14373)
   no enzyme is linked to this step in the database
   follows step 8, 7

Genes (21): SPIPO4G0014300, SPIPO2G0103800, SPIPO16G0055500, SPIPO17G0007000, SPIPO15G0034300, SPIPO18G0038500, SPIPO28G0001400, SPIPO6G0024200, SPIPO3G0049000, SPIPO0G0050800, SPIPO14G0042000, SPIPO14G0048800, SPIPO0G0051100, SPIPO26G0026900, SPIPO0G0008100, SPIPO19G0037800, SPIPO19G0037900, SPIPO1G0057400, SPIPO12G0062400, SPIPO20G0022100, SPIPO3G0051400
